# Coenzyme metabolism > iron-sulfur cluster assembly machineries > cytosolic CIA system > transfer phase

Organism: Galdieria sulphuraria
Source: MapMan bin assignment (Mercator4 X4, Ensembl Plants 39)

Coenzyme metabolism > iron-sulfur cluster assembly machineries > cytosolic CIA system > transfer phase > CIA1 component (1):
- Gasu_39260 (uncharacterized protein)

Identifier: 7.11.3.2
Parent bin: Coenzyme metabolism > iron-sulfur cluster assembly machineries > cytosolic CIA system
Child terms with annotated genes: Coenzyme metabolism > iron-sulfur cluster assembly machineries > cytosolic CIA system > transfer phase > CIA1 component (1)
